UMP biosynthesis via salvage pathway in Candidatus Pantoea floridensis

Class: Pyrimidine metabolism. Proteins placed by automatic annotation (unreviewed entries).

Sub-pathway: UMP from uridine
Step 1 of 1: uridine/cytidine kinase (EC 2.7.1.48). Genes: udk (SAMN06273570_3271, A0A286BXF1)
  cytidine + ATP = CMP + ADP + H(+) [RHEA:24674]
  uridine + ATP = UMP + ADP + H(+) [RHEA:16825]

Sub-pathway: uracil from uridine (phosphorylase route)
Step 1 of 1: uridine phosphorylase (EC 2.4.2.3); pyrimidine-nucleoside phosphorylase (EC 2.4.2.2). Genes: SAMN06273570_1591 (A0A286BSZ0)
  uridine + phosphate = alpha-D-ribose 1-phosphate + uracil [RHEA:24388]

Sub-pathway: UMP from uracil
Step 1 of 1: uracil phosphoribosyltransferase (EC 2.4.2.9). Genes: upp (SAMN06273570_2971, A0A286BWM3)
  UMP + diphosphate = 5-phospho-alpha-D-ribose 1-diphosphate + uracil [RHEA:13017]
